Pathway: Nitrogen metabolism - Clostridium isatidis
KEGG pathway cia00910
Organism: Clostridium isatidis (Prokaryotes > Bacteria > Clostridia > Clostridium)
Genes are placed on KEGG's reference pathway by orthology. The organism may not use every step.
Class: Metabolism > Energy metabolism

The biological process of the nitrogen cycle is a complex interplay among different microorganisms catalyzing different reactions, where nitrogen is found in various oxidation states ranging from +5 in nitrate to -3 in ammonia. The core nitrogen cycle involves four reduction pathways and two oxidation pathways. Nitrogen fixation is the process of reducing atmospheric molecular nitrogen to ammonia, a biologically useful reduced form incorporated into amino acids and other vital compounds. The ability of fixing atmospheric nitrogen by the nitrogenase enzyme complex is present in restricted prokaryotes (diazotrophs). The other reduction pathways are assimilatory nitrate reduction and dissimilatory nitrate reduction both for conversion to ammonia, and denitrification. Denitrification is a respiration in which nitrate or nitrite is reduced as a terminal electron acceptor under low oxygen or anoxic conditions, producing gaseous nitrogen compounds (N2, NO and N2O) to the atmosphere. The two oxidation pathways are nitrification and anaerobic ammonium oxidation (anammox). Nitrification is the oxidation of ammonia (NH3) with oxygen into nitrite followed by the oxidation of nitrite into nitrate. The first step is performed by ammonia-oxidizing microorganisms (e.g., Nitrosomonas and Nitrosococcus) and the second step by nitrite-oxidizing microorganisms (e.g., Nitrobacter). Anammox is a biochemical process of oxidizing ammonium (NH4+) into dinitrogen gas (N2) using nitrite as an electron acceptor. It occurs in the anammoxosome, a membrane bound compartment inside the cytoplasm, of anammox bacteria (e.g., Planctomycetes).

Reactions
  Ammonia => L-Glutamine. ATP + L-Glutamate + Ammonia <=> ADP + Orthophosphate + L-Glutamine (R00253, EC 6.3.1.2). Catalysed by glutamine synthetase: BEN51_00300.
  L-Glutamate <=> Ammonia. L-Glutamate + NADP+ + H2O <=> 2-Oxoglutarate + Ammonia + NADPH + H+ (R00248, EC 1.4.1.13, 1.4.1.4). Catalysed by glutamate dehydrogenase (NADP+): BEN51_06555; glutamate synthase (NADPH) small chain: BEN51_06765, BEN51_07455, BEN51_07795.
  L-Glutamine => L-Glutamate. 2 L-Glutamate + NADP+ <=> L-Glutamine + 2-Oxoglutarate + NADPH + H+ (R00114, EC 1.4.1.13). Catalysed by glutamate synthase (NADPH) small chain: BEN51_06765, BEN51_07455, BEN51_07795.
  Hydroxylamine => Ammonia. Ammonia + NAD+ + H2O <=> Hydroxylamine + NADH + H+ (R00143, EC 1.7.99.1). Catalysed by hydroxylamine reductase: BEN51_07030, BEN51_09450.
  2-Nitropropane => Nitrite. Ethylnitronate + Oxygen + Reduced FMN <=> Acetaldehyde + Nitrite + FMN + H2O (R00025, EC 1.13.12.16). Catalysed by nitronate monooxygenase: BEN51_08975.
